Protein neddylation in Ibidorhyncha struthersii

Class: Protein modification. Proteins placed by automatic annotation (unreviewed entries).

Other members. Genes: Uba3 (IBISTR_R00739, A0A7K7TKI1), Nae1 (IBISTR_R05987, A0A7K7TNI4)
